Solute transport > carrier-mediated transport > IT superfamily > putative silicon efflux transporter (LSI2)
Brassica napus, MapMan bin assignment (PLAZA 5.0)

Identifier: 24.2.7.2
Parent bin: Solute transport > carrier-mediated transport > IT superfamily

Genes assigned to this bin (2):
- A09p68840
- C08p53390
